# Exopolysaccharide biosynthesis - Mesobacillus jeotgali
KEGG pathway mjo00543
Organism: Mesobacillus jeotgali (Prokaryotes > Bacteria > Bacilli > Mesobacillus)
Genes are placed on KEGG's reference pathway by orthology. The organism may not use every step.
Class: Metabolism > Glycan biosynthesis and metabolism

Extracellular polysaccharides or exopolysaccharides (EPS) are diverse macromolecules synthesized by microorganisms and secreted into the surrounding environment. Major parts of biofilms for bacterial communities are formed by exopolysaccharides, such as colonic acid, alginate, Psl polysaccharide, poly-N-acetyl-glucosamine and vibrio polysaccharide. Other examples of EPSs include amylovoran and stewartan in plant-pathogenic bacteria, as well as industrially used xanthan.

Genes:
* cysE (FOF60_00560): serine O-acetyltransferase [K00640; EC 2.3.1.30]
* FOF60_21910: undecaprenyl/decaprenyl-phosphate alpha-N-acetylglucosaminyl 1-phosphate transferase [K02851; EC 2.7.8.33, 2.7.8.35]
* pgaC (FOF60_22195): poly-beta-1,6-N-acetyl-D-glucosamine synthase [K11936; EC 2.4.1.-]
